Biosynthesis of various plant secondary metabolites - Bacteroides faecium
KEGG pathway bfc00999
Organism: Bacteroides faecium (Prokaryotes > Bacteria > Bacteroidota > Bacteroides)
Genes are placed on KEGG's reference pathway by orthology. The organism may not use every step.
Class: Metabolism > Biosynthesis of other secondary metabolites

Reactions
- L-Methionine => S-Adenosyl-L-methionine. Orthophosphate + Diphosphate + S-Adenosyl-L-methionine <=> ATP + L-Methionine + H2O (R00177, EC 2.5.1.6). Catalysed by S-adenosylmethionine synthetase: BacF7301_05200.
- cis-beta-D-Glucosyl-2-hydroxycinnamate => cis-2-Hydroxycinnamate. cis-beta-D-Glucosyl-2-hydroxycinnamate + H2O <=> cis-2-Hydroxycinnamate + D-Glucose (R04998, EC 3.2.1.21). Catalysed by beta-glucosidase: BacF7301_02710, BacF7301_02990, BacF7301_03185, BacF7301_03190, BacF7301_03265, BacF7301_04310, BacF7301_05255, BacF7301_05900, bglX (BacF7301_06545), bglX (BacF7301_07005), BacF7301_07170, BacF7301_07670, BacF7301_08235, BacF7301_10380, BacF7301_11385, bglX (BacF7301_14850), BacF7301_23800, BacF7301_23810, BacF7301_04315, BacF7301_11840.
